# One carbon pool by folate - Bacillaceae bacterium IKA-2
KEGG pathway bbam00670
Organism: Bacillaceae bacterium IKA-2 (Prokaryotes > Bacteria > Bacilli > unclassified Bacillaceae)
Derived from the reference map by orthology, which does not show that the pathway is active here.
Only part of this genome's gene assignments is listed here.
Class: Metabolism > Metabolism of cofactors and vitamins

[C1-unit interconversion, prokaryotes (module M00140, complete in this genome)]
1. Tetrahydrofolate <=> 5,10-Methylenetetrahydrofolate. 5,10-Methylenetetrahydrofolate + Glycine + H2O <=> Tetrahydrofolate + L-Serine (R00945, EC 2.1.2.1). Catalysed by glycine hydroxymethyltransferase: glyA (RJD24_02120).
2. 5,10-Methylenetetrahydrofolate <=> 5,10-Methenyltetrahydrofolate. 5,10-Methylenetetrahydrofolate + NADP+ <=> 5,10-Methenyltetrahydrofolate + NADPH (R01220, EC 1.5.1.5). Catalysed by methylenetetrahydrofolate dehydrogenase (NADP+) / methenyltetrahydrofolate cyclohydrolase: folD (RJD24_05105).
3. 5,10-Methenyltetrahydrofolate <=> 10-Formyltetrahydrofolate. 5,10-Methenyltetrahydrofolate + H2O <=> 10-Formyltetrahydrofolate + H+ (R01655, EC 3.5.4.9). Catalysed by methylenetetrahydrofolate dehydrogenase (NADP+) / methenyltetrahydrofolate cyclohydrolase: folD.
4. 10-Formyltetrahydrofolate <=> Tetrahydrofolate. Tetrahydrofolate + Formate + ATP <=> ADP + Orthophosphate + 10-Formyltetrahydrofolate (R00943, EC 6.3.4.3). Catalysed by formate--tetrahydrofolate ligase: RJD24_06065.

[Betaine biosynthesis, choline => betaine (module M00555, complete in this genome)]
1. Choline => Betaine aldehyde. Choline + Acceptor <=> Betaine aldehyde + Reduced acceptor (R01025, EC 1.1.99.1). Catalysed by choline dehydrogenase: betA (RJD24_21325).
2. Betaine aldehyde => Betaine. Betaine aldehyde + NAD+ + H2O <=> Betaine + NADH + 2 H+ (R02565, EC 1.2.1.8). Catalysed by betaine-aldehyde dehydrogenase: betB (RJD24_21310). Alternatively: Betaine aldehyde + NADP+ + H2O <=> Betaine + NADPH + 2 H+ (R02566, EC 1.2.1.8). Catalysed by betaine-aldehyde dehydrogenase: betB.

[Further reactions]
L-Methionine => S-Adenosyl-L-methionine. Orthophosphate + Diphosphate + S-Adenosyl-L-methionine <=> ATP + L-Methionine + H2O (R00177, EC 2.5.1.6). Catalysed by S-adenosylmethionine synthetase: metK (RJD24_17095).
5-Methyltetrahydrofolate <=> Tetrahydrofolate. 5-Methyltetrahydrofolate + L-Homocysteine <=> Tetrahydrofolate + L-Methionine (R00946, EC 2.1.1.13). Catalysed by 5-methyltetrahydrofolate--homocysteine methyltransferase: metH (RJD24_06125).
Tetrahydrofolate <=> 5,10-Methylenetetrahydrofolate. [Protein]-S8-aminomethyldihydrolipoyllysine + Tetrahydrofolate <=> Dihydrolipoylprotein + 5,10-Methylenetetrahydrofolate + Ammonia (R04125, EC 2.1.2.10). Catalysed by glycine cleavage system T protein (aminomethyltransferase): gcvT (RJD24_04930).
5,10-Methenyltetrahydrofolate => Folinic acid. Folinic acid <=> 5,10-Methenyltetrahydrofolate + H2O (R02300, EC 2.1.2.10). Catalysed by glycine cleavage system T protein (aminomethyltransferase): gcvT.
5,10-Methenyltetrahydrofolate => Tetrahydrofolate. 5'-Phosphoribosylglycinamide + 5,10-Methenyltetrahydrofolate + H2O <=> 5'-Phosphoribosyl-N-formylglycinamide + Tetrahydrofolate (R04326, EC 2.1.2.2). Catalysed by phosphoribosylglycinamide formyltransferase 1: purN (RJD24_21185).
10-Formyltetrahydrofolate <=> Tetrahydrofolate. 10-Formyltetrahydrofolate + 5'-Phosphoribosylglycinamide <=> Tetrahydrofolate + 5'-Phosphoribosyl-N-formylglycinamide (R04325, EC 2.1.2.2). Catalysed by phosphoribosylglycinamide formyltransferase 1: purN.
10-Formyltetrahydrofolate <=> Tetrahydrofolate. 10-Formyltetrahydrofolate + 1-(5'-Phosphoribosyl)-5-amino-4-imidazolecarboxamide <=> Tetrahydrofolate + 1-(5'-Phosphoribosyl)-5-formamido-4-imidazolecarboxamide (R04560, EC 2.1.2.3). Catalysed by phosphoribosylaminoimidazolecarboxamide formyltransferase / IMP cyclohydrolase: purH (RJD24_21180).

[Other genes on the map]
gcvPA (RJD24_04935): glycine cleavage system P protein (glycine dehydrogenase) subunit 1 [K00282; EC 1.4.4.2]
lpdA (RJD24_05205): dihydrolipoyl dehydrogenase [K00382; EC 1.8.1.4]
lpdA (RJD24_14260): dihydrolipoyl dehydrogenase [K00382; EC 1.8.1.4]
gcvH (RJD24_18915): glycine cleavage system H protein [K02437]

[Modules complete in this genome]
C1-unit interconversion, prokaryotes (M00140)
Betaine biosynthesis, choline => betaine (M00555)
